Receptor: gcgr
Organism: Xenopus tropicalis

Ligands in cell-cell communication lists:
gcg: listed by ConnectomeDB2025; inferred from the human pair; PMID 23863937, 4305077